A KEGG organism pathway
Organism: Roseicyclus marinus (Prokaryotes > Bacteria > Alphaproteobacteria > Roseicyclus)
Derived from the reference map by orthology, which does not show that the pathway is active here.

Reactions:
  L-Methionine => S-Adenosyl-L-methionine. Orthophosphate + Diphosphate + S-Adenosyl-L-methionine <=> ATP + L-Methionine + H2O (R00177, EC 2.5.1.6). Catalysed by S-adenosylmethionine synthetase: metK (MACH21_28290).
  cis-beta-D-Glucosyl-2-hydroxycinnamate => cis-2-Hydroxycinnamate. cis-beta-D-Glucosyl-2-hydroxycinnamate + H2O <=> cis-2-Hydroxycinnamate + D-Glucose (R04998, EC 3.2.1.21). Catalysed by beta-glucosidase: MACH21_14020.
  3-Dehydroshikimate => 3,5-Dehydroshikimate. 3-Dehydroshikimate + NADP+ <=> 3,5-Dehydroshikimate + NADPH + H+ (R12885, EC 1.1.1.25). Catalysed by shikimate dehydrogenase: aroE (MACH21_32620).

Compounds on the reference map, across all species:
S-Adenosyl-L-methionine; Acetyl-CoA; Oxaloacetate; L-Aspartate; L-Methionine; Phosphoenolpyruvate; L-Tryptophan; L-Phenylalanine; L-Tyrosine; Malonyl-CoA; Anthranilate; Agmatine; p-Coumaroyl-CoA; Chorismate; Prephenate; Caffeoyl-CoA; Geranylgeranyl diphosphate; Feruloyl-CoA; trans-Cinnamate; trans,trans-Farnesyl diphosphate; Indole; Shikimate; Coniferyl alcohol; Squalene; Bergaptol; Xanthotoxol; (S)-2,3-Epoxysqualene; 1-O-Galloyl-beta-D-glucose; 3-(2-Hydroxyphenyl)propanoate; Gallate; Scopolin; Bergapten; Scopoletin; trans-2-Hydroxycinnamate; Xanthotoxin; Isopimpinellin; Dihydrocoumarin; 3-Dehydroshikimate; 5-Hydroxyxanthotoxin; Indoleglycerol phosphate; p-Coumaroylagmatine; Pentagalloylglucose; DIMBOA-glucoside; trans-beta-D-Glucosyl-2-hydroxycinnamate; Nicotianamine; (+)-Pinoresinol; cis-2-Hydroxycinnamate; cis-beta-D-Glucosyl-2-hydroxycinnamate; Coumarin; Zeaxanthin; Dronabinol; Cannabidiol; Gramine; Hordatine A; Hordatine B; Crocetin; Crocin; beta-Amyrin; Echinocystic acid; Ginsenoside Rg1; Quillaic acid; Angelicin; Esculetin; Fraxetin; Marmesin; Psoralen; Scoparone; Umbelliferone; Deoxypodophyllotoxin; Dihydroanhydropodorhizol; Lariciresinol; Matairesinol; Cannabidiolic acid; Podophyllotoxin; 3-Hydroxyindolin-2-one; Indolin-2-one; 2'-Deoxymugineic acid; 3''-Deamino-3''-oxonicotianamine; Mugineic acid; 3-Epihydroxymugineic acid; 3-Epihydroxy-2'-deoxymugineic acid; HBOA; DIBOA; DIBOA-glucoside; Picrocrocin; Safranal; Oleanolic acid; trans-Crocetin (beta-D-glucosyl) (beta-D-gentibiosyl) ester; TRIBOA-glucoside; Isoscopoletin; Osthenol; Demethylsuberosin; Secoisolariciresinol; Feruloylagmatine; (+)-Columbianetin; Crocetin dialdehyde; (3S)-3-Hydroxycyclocitral; Dammarenediol-II; beta-D-Glucosyl crocetin; Bis(beta-D-glucosyl) crocetin; beta-D-Gentiobiosyl crocetin; Cannabigerolate; 3,5,7-Trioxododecanoyl-CoA; 2,4-Dihydroxy-6-pentylbenzoate; (-)-Lariciresinol; (-)-Pinoresinol; (+)-Secoisolariciresinol; Ginsenoside Rb1; Protopanaxadiol; Protopanaxatriol; Ginsenoside Rd; Ginsenoside Rg3; Ginsenoside F2; Ginsenoside F1; beta-Citraurin; Bursehernin; (-)-5'-Demethylyatein; Pluviatolide; 6-Hydroxyferuloyl-CoA; 3-(Aminomethyl)indole; (1H-Indol-3-yl)-N-methylmethanamine; Delta9-Tetrahydrocannabinolate; Sideretin; 2,4-Dihydroxycinnamoyl-CoA; Ginsenoside C-K; (20S)-Ginsenoside Rh2; Ginsenoside Rh1; Bergamottin; Epoxybergamottin; 6',7'-Dihydroxybergamottin; 3,5-Dehydroshikimate; 5,8-Dihydroxypsoralen; 8-Hydroxybergapten; 6,7,8-Trihydroxycoumarin; Quillaic acid 3-O-beta-D-glucuronide; Quillaic acid 3-O-beta-D-galactosyl-1,2-beta-D-glucuronide; Quillaic acid 3-O-beta-D-xylosyl-1,3-(beta-D-galactosyl-1,2)-beta-D-glucuronide; Quillaic acid 3-O-alpha-L-rhamnosyl-1,3-(beta-D-galactosyl-1,2)-beta-D-glucuronide; Quillaic acid 3-O-beta-D-xylosyl-1,3-(beta-D-galactosyl-1,2)-beta-D-glucuronide-28-O-beta-D-fucoside; Quillaic acid 3-O-alpha-L-rhamnosyl-1,3-(beta-D-galactosyl-1,2)-beta-D-glucuronide-28-O-beta-D-fucoside; Quillaic acid 3-O-beta-D-xylosyl-1,3-(beta-D-galactosyl-1,2)-beta-D-glucuronide-28-O-alpha-L-rhamnosyl-1,2-beta-D-fucoside; Quillaic acid 3-O-alpha-L-rhamnosyl-1,3-(beta-D-galactosyl-1,2)-beta-D-glucuronide-28-O-alpha-L-rhamnosyl-1,2-beta-D-fucoside; Quillaic acid 3-O-beta-D-xylosyl-1,3-(beta-D-galactosyl-1,2)-beta-D-glucuronide-28-O-beta-D-xylosyl-1,4-alpha-L-rhamnosyl-1,2-beta-D-fucoside; Quillaic acid 3-O-alpha-L-rhamnosyl-1,3-(beta-D-galactosyl-1,2)-beta-D-glucuronide-28-O-beta-D-xylosyl-1,4-alpha-L-rhamnosyl-1,2-beta-D-fucoside; Quillaic acid 3-O-beta-D-xylosyl-1,3-(beta-D-galactosyl-1,2)-beta-D-glucuronide-28-O-beta-D-xylosyl-1,3-beta-D-xylosyl-1,4-alpha-L-rhamnosyl-1,2-beta-D-fucoside; Quillaic acid 3-O-alpha-L-rhamnosyl-1,3-(beta-D-galactosyl-1,2)-beta-D-glucuronide-28-O-beta-D-xylosyl-1,3-beta-D-xylosyl-1,4-alpha-L-rhamnosyl-1,2-beta-D-fucoside; Quillaic acid 3-O-beta-D-xylosyl-1,3-(beta-D-galactosyl-1,2)-beta-D-glucuronide-28-O-beta-D-apiosyl-1,3-beta-D-xylosyl-1,4-alpha-L-rhamnosyl-1,2-beta-D-fucoside; Quillaic acid 3-O-alpha-L-rhamnosyl-1,3-(beta-D-galactosyl-1,2)-beta-D-glucuronide-28-O-beta-D-apiosyl-1,3-beta-D-xylosyl-1,4-alpha-L-rhamnosyl-1,2-beta-D-fucoside; Quillaic acid 3-O-beta-D-xylosyl-1,3-(beta-D-galactosyl-1,2)-beta-D-glucuronide 28-O-beta-D-apiosyl-1,3-beta-D-xylosyl-1,4-(beta-D-glucosyl-1,3)-alpha-L-rhamnosyl-1,2-(alpha-L-rhamnosyl-1,3)-4-O-acetyl-beta-D-fucoside

Name of this pathway: Biosynthesis of various plant secondary metabolites - Roseicyclus marinus
KEGG pathway rmai00999
Class: Metabolism > Biosynthesis of other secondary metabolites

Related pathways:
  Glycolysis / Gluconeogenesis; Citrate cycle (TCA cycle); Cysteine and methionine metabolism; Phenylalanine, tyrosine and tryptophan biosynthesis; Terpenoid backbone biosynthesis
